Organism: Solilutibacter oculi. Proteins placed by automatic annotation (unreviewed entries).

Sub-pathway: UDP from UMP (UMPK route)
Step 1 of 1: UMP kinase (EC 2.7.4.22). Genes: pyrH (DCD74_06340, A0A344J5P9)
  UMP + ATP = UDP + ADP [RHEA:24400]

Sub-pathway: CTP from UDP
Step 2 of 2: CTP synthase (glutamine hydrolyzing) (EC 6.3.4.2). Genes: pyrG (DCD74_05970, A0A344J5J0)
  UTP + L-glutamine + ATP + H2O = CTP + L-glutamate + ADP + phosphate + 2 H(+) [RHEA:26426]
  L-glutamine + H2O = L-glutamate + NH4(+) [RHEA:15889]
  UTP + NH4(+) + ATP = CTP + ADP + phosphate + 2 H(+) [RHEA:16597]

Pathway: CTP biosynthesis via de novo pathway (pyrimidine metabolism) in Solilutibacter oculi.
